Pathway: O-Antigen nucleotide sugar biosynthesis - Neisseria brasiliensis
KEGG pathway nbl00541
Organism: Neisseria brasiliensis (Prokaryotes > Bacteria > Betaproteobacteria > Neisseria)
The steps and any description are KEGG's general ones. This genome's genes are matched to them by orthology.
Class: Metabolism > Glycan biosynthesis and metabolism

## dTDP-L-Rha biosynthesis, Glc-1P => dTDP-L-Rha (module M00793, complete in this genome)
1. D-Glucose 1-phosphate => dTDP-glucose. dTTP + D-Glucose 1-phosphate <=> Diphosphate + dTDP-glucose (R02328, EC 2.7.7.24). Catalysed by glucose-1-phosphate thymidylyltransferase: rfbA (GJV52_06905).
2. dTDP-glucose => dTDP-4-oxo-6-deoxy-D-glucose. dTDP-glucose <=> dTDP-4-oxo-6-deoxy-D-glucose + H2O (R06513, EC 4.2.1.46). Catalysed by dTDP-glucose 4,6-dehydratase: rffG (GJV52_06910).
3. dTDP-4-oxo-6-deoxy-D-glucose <=> dTDP-4-dehydro-beta-L-rhamnose (R06514, EC 5.1.3.13). Catalysed by dTDP-4-dehydrorhamnose 3,5-epimerase: rfbC (GJV52_06900).
4. dTDP-4-dehydro-beta-L-rhamnose => dTDP-L-rhamnose. dTDP-L-rhamnose + NADP+ <=> dTDP-4-dehydro-beta-L-rhamnose + NADPH + H+ (R02777, EC 1.1.1.133). Catalysed by dTDP-4-dehydrorhamnose reductase: rfbD (GJV52_11850).

## CMP-Neu5Ac biosynthesis, bacteria, UDP-GlcNAc => CMP-Neu5Ac (module M00922, complete in this genome)
1. UDP-N-acetyl-alpha-D-glucosamine => N-Acetyl-D-mannosamine. UDP-N-acetyl-alpha-D-glucosamine + H2O <=> N-Acetyl-D-mannosamine + UDP (R00414, EC 3.2.1.183). Catalysed by UDP-N-acetylglucosamine 2-epimerase (hydrolysing): neuC (GJV52_06955).
2. N-Acetyl-D-mannosamine => N-Acetylneuraminate. N-Acetylneuraminate + Orthophosphate <=> N-Acetyl-D-mannosamine + Phosphoenolpyruvate + H2O (R01804, EC 2.5.1.56). Catalysed by N-acetylneuraminate synthase: siaC (GJV52_06945).
3. N-Acetylneuraminate <=> CMP-N-acetylneuraminate. CTP + N-Acetylneuraminate <=> Diphosphate + CMP-N-acetylneuraminate (R01117, EC 2.7.7.43). Catalysed by N-acylneuraminate cytidylyltransferase: GJV52_06950.

## Further reactions
* UDP-N-acetyl-alpha-D-glucosamine => UDP-2-acetamido-4-dehydro-2,6-dideoxyglucose. UDP-N-acetyl-alpha-D-glucosamine <=> UDP-2-acetamido-4-dehydro-2,6-dideoxyglucose + H2O (R10266, EC 4.2.1.135). Catalysed by UDP-N-acetylglucosamine 4,6-dehydratase: GJV52_08080.
* N-Acetyl-D-mannosamine 6-phosphate <=> N-Acetylneuraminate 9-phosphate. N-Acetylneuraminate 9-phosphate + Orthophosphate <=> N-Acetyl-D-mannosamine 6-phosphate + Phosphoenolpyruvate + H2O (R04435, EC 2.5.1.56). Catalysed by N-acetylneuraminate synthase: siaC.
* CDP-4-dehydro-6-deoxy-D-glucose => CDP-4-dehydro-3,6-dideoxy-D-glucose. CDP-4-dehydro-3,6-dideoxy-D-glucose + NAD+ + H2O <=> CDP-4-dehydro-6-deoxy-D-glucose + NADH + H+ (R03391, EC 1.17.1.1). Catalysed by CDP-4-dehydro-6-deoxyglucose reductase, E3: GJV52_10485.
* CDP-4-dehydro-6-deoxy-D-glucose => CDP-4-dehydro-3,6-dideoxy-D-glucose. CDP-4-dehydro-3,6-dideoxy-D-glucose + NADP+ + H2O <=> CDP-4-dehydro-6-deoxy-D-glucose + NADPH + H+ (R03392, EC 1.17.1.1). Catalysed by CDP-4-dehydro-6-deoxyglucose reductase, E3: GJV52_10485.
* UDP-N-acetyl-alpha-D-glucosamine => UDP-N-acetyl-2-amino-2-deoxy-D-glucuronate. UDP-N-acetyl-alpha-D-glucosamine + 2 NAD+ + H2O <=> UDP-N-acetyl-2-amino-2-deoxy-D-glucuronate + 2 NADH + 2 H+ (R00421, EC 1.1.1.136). Catalysed by UDP-N-acetyl-D-glucosamine dehydrogenase: GJV52_08125.
* N-Glycoloyl-neuraminate <=> CMP-N-glycoloylneuraminate. CTP + N-Glycoloyl-neuraminate <=> Diphosphate + CMP-N-glycoloylneuraminate (R04215, EC 2.7.7.43). Catalysed by N-acylneuraminate cytidylyltransferase: GJV52_06950.
* D-Glucose 1-phosphate <=> UDP-glucose. UTP + D-Glucose 1-phosphate <=> Diphosphate + UDP-glucose (R00289, EC 2.7.7.9). Catalysed by UTP--glucose-1-phosphate uridylyltransferase: galU (GJV52_01500).
* N-Acetyl-alpha-D-glucosamine 1-phosphate => UDP-N-acetyl-alpha-D-glucosamine. UTP + N-Acetyl-alpha-D-glucosamine 1-phosphate <=> Diphosphate + UDP-N-acetyl-alpha-D-glucosamine (R00416, EC 2.7.7.23). Catalysed by bifunctional UDP-N-acetylglucosamine pyrophosphorylase / glucosamine-1-phosphate N-acetyltransferase: glmU (GJV52_06080).

## Other genes on the map
* galE (GJV52_06915): UDP-glucose 4-epimerase GalE [K01784; EC 5.1.3.2]

## Modules complete in this genome
* CMP-KDO biosynthesis, ribulose-5P => CMP-KDO (M00063)
* ADP-LDmanHep biosynthesis, sedoheptulose-7P => ADP-LDmanHep (M00064)
* dTDP-L-Rha biosynthesis, Glc-1P => dTDP-L-Rha (M00793)
* CMP-Neu5Ac biosynthesis, bacteria, UDP-GlcNAc => CMP-Neu5Ac (M00922)
